# Protein biosynthesis > translation elongation > eEF2 mRNA-translocation factor activity > regulatory eEF2 diphthamide-modification > diphthamide biosynthesis chaperone (DPH3)

Organism: Solanum lycopersicum
Source: MapMan bin assignment (MapMan store resource 539)

Genes assigned to this bin (2):
- LOC101250348 (uncharacterized LOC101250348)
- Solyc10g081820

Identifier: 17.4.2.2.3
Parent bin: Protein biosynthesis > translation elongation > eEF2 mRNA-translocation factor activity > regulatory eEF2 diphthamide-modification
